# Cell wall organisation > pectin > homogalacturonan > modification and degradation > pectin methylesterase inhibitor

Organism: Quercus lobata
Source: MapMan bin assignment (PLAZA 5.0)

Genes assigned to this bin (3):
- LOC115949860 (pectinesterase inhibitor-like)
- LOC115949861 (pectinesterase inhibitor-like)
- LOC115984490 (pectinesterase inhibitor-like)

Identifier: 21.3.1.2.2
Parent bin: Cell wall organisation > pectin > homogalacturonan > modification and degradation
